Pathway: DNA replication - Rhodothermaceae bacterium RA
KEGG pathway rbar03030
Organism: Rhodothermaceae bacterium RA (Prokaryotes > Bacteria > Rhodothermota > unclassified Rhodothermaceae)
Genes are placed on KEGG's reference pathway by orthology. The organism may not use every step.
Class: Genetic Information Processing > Replication and repair

## Genes
- AWN76_001780: hypothetical protein [K02342; EC 2.7.7.7]
- AWN76_001935: 3'-5' exonuclease [K02342; EC 2.7.7.7]
- AWN76_007105: hypothetical protein [K02337; EC 2.7.7.7]
- AWN76_007110: hypothetical protein [K02337; EC 2.7.7.7]
- AWN76_009660: hypothetical protein [K02343; EC 2.7.7.7]
- AWN76_005060: DNA polymerase III subunit delta' [K02341; EC 2.7.7.7]
- AWN76_010585: DNA polymerase III subunit delta [K02340; EC 2.7.7.7]
- AWN76_013550: DNA polymerase III subunit beta [K02338; EC 2.7.7.7]
- AWN76_012025: replicative DNA helicase [K02314; EC 5.6.2.3]
- AWN76_017735: DNA primase [K02316; EC 2.7.7.101]
- AWN76_001230: single-stranded DNA-binding protein [K03111]
- AWN76_000370: ribonuclease HI [K03469; EC 3.1.26.4]
- AWN76_000070: DNA polymerase I [K02335; EC 2.7.7.7]
